Glutathione metabolism - Helicobacter ailurogastricus
KEGG pathway hail00480
Organism: Helicobacter ailurogastricus (Prokaryotes > Bacteria > Campylobacterota > Helicobacter)
Projected from a reference pathway through KEGG orthologs, so not all of it need apply to this organism.
Class: Metabolism > Metabolism of other amino acids

Reactions
- 5-Oxoproline => L-Glutamate. ATP + 5-Oxoproline + 2 H2O <=> ADP + Orthophosphate + L-Glutamate (R00251, EC 3.5.2.9). Catalysed by 5-oxoprolinase (ATP-hydrolysing) subunit A: ASB7_01630, ASB7_05020.
- Glutathione => Cys-Gly + L-Glutamate. Glutathione + H2O <=> Cys-Gly + L-Glutamate (R00494, EC 3.4.19.13). Catalysed by gamma-glutamyltranspeptidase / glutathione hydrolase: ASB7_04200.
- Cys-Gly => Glycine + L-Cysteine. Cys-Gly + H2O <=> L-Cysteine + Glycine (R00899, EC 3.4.11.1). Catalysed by leucyl aminopeptidase: ASB7_11300.
- Glutathione + L-Amino acid => (5-L-Glutamyl)-L-amino acid + Cys-Gly. Glutathione + L-Amino acid <=> Cys-Gly + (5-L-Glutamyl)-L-amino acid (R01262, EC 2.3.2.2). Catalysed by gamma-glutamyltranspeptidase / glutathione hydrolase: ASB7_04200.
- R-S-Glutathione => R-S-Cysteinylglycine + L-Glutamate. R-S-Glutathione + H2O <=> R-S-Cysteinylglycine + L-Glutamate (R03916, EC 2.3.2.2). Catalysed by gamma-glutamyltranspeptidase / glutathione hydrolase: ASB7_04200.
- R-S-Cysteinylglycine => S-Substituted L-cysteine + Glycine. R-S-Cysteinylglycine + H2O <=> S-Substituted L-cysteine + Glycine (R04951, EC 3.4.11.1). Catalysed by leucyl aminopeptidase: ASB7_11300.
- NADP+ => NADPH. Isocitrate + NADP+ <=> 2-Oxoglutarate + CO2 + NADPH + H+ (R00267, EC 1.1.1.42). Catalysed by isocitrate dehydrogenase: icd (ASB7_02850).
- NADP+ => NADPH. beta-D-Glucose 6-phosphate + NADP+ <=> D-Glucono-1,5-lactone 6-phosphate + NADPH + H+ (R02736, EC 1.1.1.363, 1.1.1.49). Catalysed by glucose-6-phosphate 1-dehydrogenase: zwf (ASB7_14490).
- Putrescine => Spermidine. S-Adenosylmethioninamine + Putrescine <=> 5'-Methylthioadenosine + Spermidine (R01920, EC 2.5.1.16). Catalysed by spermidine synthase: speE (ASB7_04210).
- Cadaverine => Aminopropylcadaverine. S-Adenosylmethioninamine + Cadaverine <=> 5'-Methylthioadenosine + Aminopropylcadaverine (R08359, EC 2.5.1.16). Catalysed by spermidine synthase: speE.
